Folate transport and metabolism - Zeus faber (John dory)
KEGG pathway zfa04981
Organism: Zeus faber (John dory) (Eukaryotes > Animals > Fishes > Zeiformes)
Projected from a reference pathway through KEGG orthologs, so not all of it need apply to this organism.
Only part of this genome's gene assignments is listed here.
Class: Organismal Systems > Digestive system

[Genes]
* LOC307232231 (307232231): betaine-homocysteine S-methyltransferase [K00544; EC 2.1.1.5]
* LOC307232418 (307232418): betaine-homocysteine S-methyltransferase [K00544; EC 2.1.1.5]
* LOC307233028 (307233028): betaine-homocysteine S-methyltransferase [K00544; EC 2.1.1.5]
* LOC307242893 (307242893): betaine-homocysteine S-methyltransferase [K00544; EC 2.1.1.5]
* LOC307237079 (307237079): homocysteine S-methyltransferase [K00547; EC 2.1.1.10]
* abcc6a (307229635): ATP-binding cassette, subfamily C (CFTR/MRP), member 1 [K05665; EC 7.6.2.3]
* abcc1 (307236636): ATP-binding cassette, subfamily C (CFTR/MRP), member 1 [K05665; EC 7.6.2.3]
* abcc3 (307245519): ATP-binding cassette, subfamily C (CFTR/MRP), member 3 [K05667]
* abcc4 (307243649): ATP-binding cassette, subfamily C (CFTR/MRP), member 4 [K05673]
* mthfr (307241709): methylenetetrahydrofolate reductase (NADPH) [K25004; EC 1.5.1.53]
